Vitamin B12 metabolism in Roseomonas mucosa ATCC BAA 692
Subsystem of AGORA2 Roseomonas mucosa ATCC BAA 692, a genome-scale metabolic model of Roseomonas mucosa ATCC BAA 692, version 2.01. It holds 35 reactions and 24 genes.

1. Cobinamide adenyltransferase (CBIAT), EC 2.5.1.17
   ATP + Cobinamide + H+ <=> Adenosyl cobinamide + triphosphate(5-)  (cytosol)
   Genes: g.242544.CDS.2237
   MetaNetX MNXR81868

2. Adenosyl cobinamide kinase (ADOCBIK), EC 2.7.1.156
   Adenosyl cobinamide + ATP => Adenosyl cobinamide phosphate + ADP + H+  (cytosol)
   Genes: g.242544.CDS.2400
   MetaNetX MNXR81559

3. Adenosyl cobinamide phosphate guanyltransferase (ACBIPGT), EC 2.7.1.156
   Adenosyl cobinamide phosphate + GTP + H+ => Adenosine-GDP-cobinamide + Diphosphate  (cytosol)
   Genes: g.242544.CDS.2400
   MetaNetX MNXR356

4. Adenosylcobalamin 5-phosphate synthase (ADOCBLS), EC 3.1.3.73
   Adenosine-GDP-cobinamide + N1-(alpha-D-ribosyl)-5,6-dimethylbenzimidazole => Adenosylcobalamin + GMP + H+  (cytosol)
   Genes: g.242544.CDS.2655
   MetaNetX MNXR81563

5. Adenosyl cobinamide kinase (GTP) (ADOCBIK2), EC 2.7.1.156
   Adenosyl cobinamide + GTP => Adenosyl cobinamide phosphate + GDP + H+  (cytosol)
   Genes: g.242544.CDS.2400
   MetaNetX MNXR85460

6. precorrin-2 C20-methyltransferase (CPC2MT), EC 2.1.1.130
   S-Adenosyl-L-methionine + cobalt-precorrin 2 => S-Adenosyl-L-homocysteine + cobalt-precorrin 3 + H+  (cytosol)
   Genes: g.242544.CDS.1978
   MetaNetX MNXR82029

7. S adenosyl L methionine precorrin 1 C methyltransferase (P1CM)
   S-Adenosyl-L-methionine + Precorrin 1 <=> S-Adenosyl-L-homocysteine + dihydrosirohydrochlorin  (cytosol)
   Genes: g.242544.CDS.1041 or g.242544.CDS.1057
   MetaNetX MNXR6043

8. S adenosyl L methionine uroporphyrinogen III C methyltransferase (UPP3MT3)
   S-Adenosyl-L-methionine + Uroporphyrinogen III <=> S-Adenosyl-L-homocysteine + H+ + Precorrin 1  (cytosol)
   Genes: g.242544.CDS.1057 or g.242544.CDS.1041
   MetaNetX MNXR5475

9. precorrin-2 C20-methyltransferase (PC20M), EC 2.1.1.130
   S-Adenosyl-L-methionine + dihydrosirohydrochlorin => S-Adenosyl-L-homocysteine + H+ + Precorrin 3 A  (cytosol)
   Genes: g.242544.CDS.1978
   MetaNetX MNXR4115

10. Cobalamin biosynthesis protein CobG (PRE3A), EC 1.14.13.83
   H+ + 0.5 O2 + Precorrin 3 A => Precorrin 3B  (cytosol)
   Genes: g.242544.CDS.2297
   MetaNetX MNXR84093

11. precorrin-3B C17-methyltransferase (PC17M), EC 2.1.1.131
   S-Adenosyl-L-methionine + Precorrin 3B => S-Adenosyl-L-homocysteine + 3 H+ + Precorrin 4  (cytosol)
   Genes: g.242544.CDS.2605 or g.242544.CDS.1954
   MetaNetX MNXR4114

12. precorrin-4 C11-methyltransferase (PC11M), EC 2.1.1.133
   S-Adenosyl-L-methionine + Precorrin 4 => S-Adenosyl-L-homocysteine + H+ + Precorrin 5  (cytosol)
   Genes: g.242544.CDS.2371
   MetaNetX MNXR4113

13. sirohydrochlorin dehydrogenase (NAD) (SHCHD2), EC 1.3.1.76, 2.1.1.107
   dihydrosirohydrochlorin + NAD+ => H+ + NADH + sirohydrochlorin  (cytosol)
   MetaNetX MNXR69898

14. sirohydrochlorin ferrochelatase (SHCHF), EC 2.1.1.107, 1.3.1.76, 4.99.1.4
   Fe2+ + sirohydrochlorin => 3 H+ + Siroheme  (cytosol)
   Genes: g.242544.CDS.1041
   MetaNetX MNXR69900

15. precorrin-3B C17-methyltransferase (CPC3MT), EC 2.1.1.131
   S-Adenosyl-L-methionine + cobalt-precorrin 3 => S-Adenosyl-L-homocysteine + cobalt-precorrin 4  (cytosol)
   Genes: g.242544.CDS.2605 or g.242544.CDS.1954
   MetaNetX MNXR68567

16. precorrin-4 C11-methyltransferase (CPC4MT), EC 2.1.1.133
   S-Adenosyl-L-methionine + cobalt-precorrin 4 => S-Adenosyl-L-homocysteine + cobalt-precorrin 5 + H+  (cytosol)
   Genes: g.242544.CDS.2371
   MetaNetX MNXR68568

17. Precorrin-5 C1-methyltransferase, step 1 (CPC5MT1)
   cobalt-precorrin 5 + H2O => Acetaldehyde + Cobalt-precorrin-5b + H+  (cytosol)
   Genes: g.242544.CDS.2605
   MetaNetX MNXR80323

18. Precorrin-5 C1-methyltransferase, step 2 (CPC5MT2)
   S-Adenosyl-L-methionine + Cobalt-precorrin-5b => S-Adenosyl-L-homocysteine + cobalt-precorrin 6  (cytosol)
   Genes: g.242544.CDS.2216
   MetaNetX MNXR71638

19. precorrin-6A reductase (CPC6R), EC 1.3.1.54
   cobalt-precorrin 6 + H+ + NADPH => cobalt-dihydro-precorrin 6 + NADP+  (cytosol)
   Genes: g.242544.CDS.2799
   MetaNetX MNXR82030

20. precorrin-6Y C5,15-methyltransferase (decarboxylating) (CPC6MT), EC 2.1.1.132
   2 S-Adenosyl-L-methionine + cobalt-dihydro-precorrin 6 => 2 S-Adenosyl-L-homocysteine + CO2 + cobalt-precorrin 8 + H+  (cytosol)
   Genes: g.242544.CDS.2200
   MetaNetX MNXR71639

21. precorrin-8X methylmutase (CPC8MM), EC 5.4.1.2
   cobalt-precorrin 8 <=> Cobyrinate  (cytosol)
   Genes: g.242544.CDS.2432
   MetaNetX MNXR82041

22. Cob(II)yrinate a,c-diamide synthase (glutamine-hydrolysing) (CYRDAS), EC 6.3.1.-
   2 ATP + Cobyrinate + 2 L-glutamine + H2O => 2 ADP + Cob(II)yrinate a,c diamide + 2 L-glutamate + H+ + Diphosphate  (cytosol)
   Genes: g.242544.CDS.2113
   MetaNetX MNXR82083

23. cob(II)yrinic acid a,c-diamide reductase (CYRDAR), EC 1.16.8.1
   2 Cob(II)yrinate a,c diamide + NADH => 2 Cob(I)yrinate a,c diamide + H+ + NAD+  (cytosol)
   Genes: g.242544.CDS.2110
   MetaNetX MNXR71302

24. cob(I)yrinic acid a,c-diamide adenosyltransferase (CYRDAAT), EC 2.5.1.17
   ATP + Cob(I)yrinate a,c diamide + H+ => Adenosyl cobyrinate diamide + triphosphate(5-)  (cytosol)
   Genes: g.242544.CDS.2237
   MetaNetX MNXR82082

25. adenosylcobyric acid synthase (glutamine-hydrolysing) (ADCYRS), EC 6.3.5.10
   Adenosyl cobyrinate diamide + 4 ATP + 4 L-glutamine + 4 H2O => adenosyl-cobyric acid + 4 ADP + 4 L-glutamate + 4 H+ + 4 phosphate  (cytosol)
   Genes: g.242544.CDS.2512
   MetaNetX MNXR81554

26. adenosylcobinamide-phosphate synthase (ADCPS1), EC 6.3.1.10
   adenosyl-cobyric acid + 1-Aminopropan-2-ol + ATP => Adenosyl cobinamide + ADP + H+ + phosphate  (cytosol)
   Genes: g.242544.CDS.2827
   MetaNetX MNXR81553

27. adenosylcobinamide-phosphate synthase (ADCPS2), EC 6.3.1.10
   adenosyl-cobyric acid + D-1-Aminopropan-2-ol O-phosphate + ATP => Adenosyl cobinamide phosphate + ADP + H+ + phosphate  (cytosol)
   Genes: g.242544.CDS.2827
   MetaNetX MNXR469

28. Oxygen Independent coproporphyrinogen-III oxidase (CPPPGO2), EC 1.3.99.22
   2 S-Adenosyl-L-methionine + Coproporphyrinogen III => 2 CO2 + 2 5-Deoxyadenosine + 2 L-methionine + Protoporphyrinogen IX  (cytosol)
   Genes: g.242544.CDS.3730
   MetaNetX MNXR1273

29. precorrin-6A reductase (PC6AR), EC 1.3.1.54
   H+ + NADPH + Precorrin 6A => NADP+ + Precorrin 6B  (cytosol)
   Genes: g.242544.CDS.2799
   MetaNetX MNXR83575

30. precorrin-6Y C5,15-methyltransferase (decarboxylating) (PC6YM), EC 2.1.1.132
   2 S-Adenosyl-L-methionine + Precorrin 6B => 2 S-Adenosyl-L-homocysteine + CO2 + 2 H+ + Precorrin 8  (cytosol)
   Genes: g.242544.CDS.2200 or g.242544.CDS.2200
   MetaNetX MNXR82040

31. precorrin-8X methylmutase (PC8XM), EC 5.4.1.2
   H+ + Precorrin 8 => Hydrogenobyrinate  (cytosol)
   Genes: g.242544.CDS.2432
   MetaNetX MNXR83577

32. Hydrogenobyrinate  <=> Hydrogenobyrinate a,c diamide (R05224), EC 6.3.5.9, 6.3.5.11
   2 ATP + 2 L-glutamine + H2O + Hydrogenobyrinate => 2 ADP + 2 L-glutamate + H+ + Hydrogenobyrinate a,c diamide + Diphosphate  (cytosol)
   Genes: g.242544.CDS.2113
   MetaNetX MNXR69835

33. cobaltochelatase (COCHL), EC 6.6.1.2
   ATP + Co2+ + H2O + Hydrogenobyrinate a,c diamide => ADP + Cob(II)yrinate a,c diamide + 3 H+ + phosphate  (cytosol)
   Genes: g.242544.CDS.2624 or g.242544.CDS.2613
   MetaNetX MNXR82024

34. alpha-ribazole 5-phosphate phosphatase (RZ5PP), EC 3.1.3.-
   N1-(5-Phospho-alpha-D-ribosyl)-5,6-dimethylbenzimidazole + H2O => phosphate + N1-(alpha-D-ribosyl)-5,6-dimethylbenzimidazole  (cytosol)
   Genes: g.242544.CDS.2883 or g.242544.CDS.1359
   MetaNetX MNXR4671

35. threonine-phosphate decarboxylase (THRPD), EC 4.1.1.81
   H+ + L-Threonine O-3-phosphate => D-1-Aminopropan-2-ol O-phosphate + CO2  (cytosol)
   Genes: g.242544.CDS.2365
   MetaNetX MNXR5061

Genes: g.242544.CDS.2400, g.242544.CDS.2827, g.242544.CDS.2512, g.242544.CDS.2655, g.242544.CDS.2237, g.242544.CDS.2624, g.242544.CDS.2613, g.242544.CDS.1978, g.242544.CDS.2605, g.242544.CDS.1954, g.242544.CDS.2371, g.242544.CDS.2216, g.242544.CDS.2200, g.242544.CDS.2799, g.242544.CDS.2432, g.242544.CDS.3730, g.242544.CDS.2110, g.242544.CDS.2113, g.242544.CDS.1041, g.242544.CDS.1057, g.242544.CDS.2297, g.242544.CDS.2883, g.242544.CDS.1359, g.242544.CDS.2365